L-isoleucine biosynthesis in Chitinophaga tropicalis

Class: Amino-acid biosynthesis. Proteins placed by automatic annotation (unreviewed entries).

Sub-pathway: 2-oxobutanoate from L-threonine
Step 1 of 1: threonine ammonia-lyase (EC 4.3.1.19). Genes: ilvA (GO493_18020, A0A7K1U736)
  L-threonine = 2-oxobutanoate + NH4(+) [RHEA:22108]

Sub-pathway: L-isoleucine from 2-oxobutanoate
Step 1 of 4: acetolactate synthase (EC 2.2.1.6). Genes: ilvB (GO493_18035, A0A7K1U750), ilvN (GO493_18030, A0A7K1U7B0)
  2 pyruvate + H(+) = (2S)-2-acetolactate + CO2 [RHEA:25249]
Step 3 of 4: dihydroxy-acid dehydratase (EC 4.2.1.9). Genes: ilvD (GO493_18040, A0A7K1U742)
  (2R,3R)-2,3-dihydroxy-3-methylpentanoate = (S)-3-methyl-2-oxopentanoate + H2O [RHEA:27694]
  (2R)-2,3-dihydroxy-3-methylbutanoate = 3-methyl-2-oxobutanoate + H2O [RHEA:24809]
Step 4 of 4: branched-chain-amino-acid transaminase (EC 2.6.1.42). Genes: ilvE (GO493_18045, A0A7K1U755)
  L-isoleucine + 2-oxoglutarate = (S)-3-methyl-2-oxopentanoate + L-glutamate [RHEA:24801]
  L-leucine + 2-oxoglutarate = 4-methyl-2-oxopentanoate + L-glutamate [RHEA:18321]
  L-valine + 2-oxoglutarate = 3-methyl-2-oxobutanoate + L-glutamate [RHEA:24813]
Step 4 of 4: branched-chain-amino-acid transaminase (EC 2.6.1.42). Genes: GO493_22230 (A0A7K1U9F5)
  L-valine + 2-oxoglutarate = 3-methyl-2-oxobutanoate + L-glutamate [RHEA:24813]
  L-leucine + 2-oxoglutarate = 4-methyl-2-oxopentanoate + L-glutamate [RHEA:18321]
  L-isoleucine + 2-oxoglutarate = (S)-3-methyl-2-oxopentanoate + L-glutamate [RHEA:24801]

Not placed at a step:
Other members. Genes: ilvC (GO493_18025, A0A7K1U845)
